# Protein homeostasis > ubiquitin-proteasome system > N-degron pathways > Arg/N-degron pathway > N-terminal modification > Nt-asparagine amidase (NTAN)

Organism: Salvia bowleyana
Source: MapMan bin assignment (PLAZA 5.0)

Genes assigned to this bin (1):
- SalBow5G3371

Identifier: 19.2.1.2.1.4
Parent bin: Protein homeostasis > ubiquitin-proteasome system > N-degron pathways > Arg/N-degron pathway > N-terminal modification
